Kctd3
Organism: Rattus norvegicus (translated from human by orthology)
Evidence: text mining, prediction, high-throughput screens or automatic expansion of pathway diagrams; not curated as such by hand
Identifier: D3ZNX0

Text-mined or predicted regulation:
Transcription factors without a cited paper, each regulates transcription of Kctd3: A0A8I5ZMQ8, E2f4, Egr1, Ets1, Hnf4a, Mitf, Runx1, Tfap2c [PAZAR, DoRothEA confidence D]; A6JDG0, A6JXS1, Elf3, Hnf1b, Klf6, Ncoa3, Nr5a2, Pgr, Terf2, Zfx [ReMap, DoRothEA confidence D]; Foxa1, Zfp263 [ENCODE-proximal, PAZAR, DoRothEA confidence D]; Gata3 [PAZAR, ReMap, DoRothEA confidence B]